# Pentose phosphate pathway - Flavobacterium sp. GSB-24
KEGG pathway flf00030
Organism: Flavobacterium sp. GSB-24 (Prokaryotes > Bacteria > Bacteroidota > Flavobacterium)
The steps and any description are KEGG's general ones. This genome's genes are matched to them by orthology.
Only part of this genome's gene assignments is listed here.
Class: Metabolism > Carbohydrate metabolism

The pentose phosphate pathway is a process of glucose turnover that produces NADPH as reducing equivalents and pentoses as essential parts of nucleotides. There are two different phases in the pathway. One is irreversible oxidative phase in which glucose-6P is converted to ribulose-5P by oxidative decarboxylation, and NADPH is generated. The other is reversible non-oxidative phase in which phosphorylated sugars are interconverted to generate xylulose-5P, ribulose-5P, and ribose-5P. Phosphoribosyl pyrophosphate (PRPP) formed from ribose-5P is an activated compound used in the biosynthesis of histidine and purine/pyrimidine nucleotides. This pathway map also shows the Entner-Doudoroff pathway where 6-P-gluconate is dehydrated and then cleaved into pyruvate and glyceraldehyde-3P.

## Pentose phosphate pathway (Pentose phosphate cycle) (module M00004, complete in this genome)
1) beta-D-Glucose 6-phosphate => D-Glucono-1,5-lactone 6-phosphate. beta-D-Glucose 6-phosphate + NADP+ <=> D-Glucono-1,5-lactone 6-phosphate + NADPH + H+ (R02736, EC 1.1.1.363, 1.1.1.49). Catalysed by glucose-6-phosphate 1-dehydrogenase: zwf (FLGSB24_28140). Alternatively: beta-D-Glucose 6-phosphate + NAD+ <=> D-Glucono-1,5-lactone 6-phosphate + NADH + H+ (R10907, EC 1.1.1.363). Catalysed by glucose-6-phosphate 1-dehydrogenase: zwf.
2) D-Glucono-1,5-lactone 6-phosphate => 6-Phospho-D-gluconate. D-Glucono-1,5-lactone 6-phosphate + H2O <=> 6-Phospho-D-gluconate (R02035, EC 3.1.1.31). Catalysed by 6-phosphogluconolactonase: FLGSB24_28130.
3) 6-Phospho-D-gluconate => D-Ribulose 5-phosphate. 6-Phospho-D-gluconate + NADP+ <=> D-Ribulose 5-phosphate + CO2 + NADPH + H+ (R01528, EC 1.1.1.44). Catalysed by 6-phosphogluconate dehydrogenase: gnd (FLGSB24_28150). Alternatively: 6-Phospho-D-gluconate + NAD+ <=> D-Ribulose 5-phosphate + CO2 + NADH + H+ (R10221, EC 1.1.1.343). Catalysed by 6-phosphogluconate dehydrogenase: gnd.
4) D-Ribulose 5-phosphate <=> D-Xylulose 5-phosphate (R01529, EC 5.1.3.1). Catalysed by ribulose-phosphate 3-epimerase: rpe (FLGSB24_12890).
5) From the product of step 3: D-Ribulose 5-phosphate <=> D-Ribose 5-phosphate. D-Ribose 5-phosphate <=> D-Ribulose 5-phosphate (R01056, EC 5.3.1.6). Catalysed by ribose 5-phosphate isomerase B: rpiB (FLGSB24_08840).
6) D-Ribose 5-phosphate + D-Xylulose 5-phosphate <=> Sedoheptulose 7-phosphate + D-Glyceraldehyde 3-phosphate. Sedoheptulose 7-phosphate + D-Glyceraldehyde 3-phosphate <=> D-Ribose 5-phosphate + D-Xylulose 5-phosphate (R01641, EC 2.2.1.1). Catalysed by transketolase: tktA (FLGSB24_00420), tktC (FLGSB24_00430).
7) Sedoheptulose 7-phosphate + D-Glyceraldehyde 3-phosphate <=> D-Erythrose 4-phosphate + D-Fructose 6-phosphate (R08575, EC 2.2.1.2). Catalysed by transaldolase: tal_1 (FLGSB24_18250), tal_2 (FLGSB24_38920).
8) D-Erythrose 4-phosphate + D-Xylulose 5-phosphate <=> D-Fructose 6-phosphate + D-Glyceraldehyde 3-phosphate. D-Fructose 6-phosphate + D-Glyceraldehyde 3-phosphate <=> D-Erythrose 4-phosphate + D-Xylulose 5-phosphate (R01067, EC 2.2.1.1). Catalysed by transketolase: tktA, tktC.
9) D-Fructose 6-phosphate <=> alpha-D-Glucose 6-phosphate. alpha-D-Glucose 6-phosphate <=> D-Fructose 6-phosphate (R13199, EC 5.3.1.9). Catalysed by glucose-6-phosphate isomerase: pgi (FLGSB24_06470).
10) alpha-D-Glucose 6-phosphate <=> beta-D-Glucose 6-phosphate (R02739, EC 5.3.1.9). Catalysed by glucose-6-phosphate isomerase: pgi.

## Formaldehyde assimilation, ribulose monophosphate pathway (module M00345, partly present)
1) D-Ribulose 5-phosphate + Formaldehyde <=> D-arabino-Hex-3-ulose 6-phosphate. Reaction R05338.
2) D-arabino-Hex-3-ulose 6-phosphate <=> D-Fructose 6-phosphate. Reaction R05339.
3) D-Fructose 6-phosphate => D-Fructose 1,6-bisphosphate. ATP + D-Fructose 6-phosphate <=> ADP + D-Fructose 1,6-bisphosphate (R00756, EC 2.7.1.11). Catalysed by 6-phosphofructokinase 1: pfkA (FLGSB24_39170).
4) D-Fructose 1,6-bisphosphate <=> D-Glyceraldehyde 3-phosphate. D-Fructose 1,6-bisphosphate <=> Glycerone phosphate + D-Glyceraldehyde 3-phosphate (R01068, EC 4.1.2.13). Catalysed by fructose-bisphosphate aldolase, class I: fda (FLGSB24_08280); fructose-bisphosphate aldolase, class II: fbaA (FLGSB24_13150).

## Further reactions
  2-Dehydro-3-deoxy-6-phospho-D-gluconate <=> D-Glyceraldehyde 3-phosphate + Pyruvate (R05605, EC 4.1.2.14). Catalysed by 2-dehydro-3-deoxyphosphogluconate aldolase / (4S)-4-hydroxy-2-oxoglutarate aldolase: FLGSB24_35640.
  D-Ribose 5-phosphate <=> 5-Phospho-alpha-D-ribose 1-diphosphate. ATP + D-Ribose 5-phosphate <=> AMP + 5-Phospho-alpha-D-ribose 1-diphosphate (R01049, EC 2.7.6.1). Catalysed by ribose-phosphate pyrophosphokinase: nadR (FLGSB24_06650), prsA (FLGSB24_09980).
  2-Dehydro-3-deoxy-D-gluconate => 2-Dehydro-3-deoxy-6-phospho-D-gluconate. ATP + 2-Dehydro-3-deoxy-D-gluconate <=> ADP + 2-Dehydro-3-deoxy-6-phospho-D-gluconate (R01541, EC 2.7.1.45). Catalysed by 2-dehydro-3-deoxygluconokinase: FLGSB24_35650.
  D-Fructose 1,6-bisphosphate => D-Fructose 6-phosphate. D-Fructose 1,6-bisphosphate + H2O <=> D-Fructose 6-phosphate + Orthophosphate (R00762, EC 3.1.3.11). Catalysed by fructose-1,6-bisphosphatase I: fbp (FLGSB24_04930).
  alpha-D-Glucose 6-phosphate <=> beta-D-Fructose 6-phosphate (R02740, EC 5.3.1.9). Catalysed by glucose-6-phosphate isomerase: pgi.
  D-Ribose <=> D-Ribose 5-phosphate. ATP + D-Ribose <=> ADP + D-Ribose 5-phosphate (R01051, EC 2.7.1.15). Catalysed by ribokinase: rbsK (FLGSB24_25210).
  alpha-D-Ribose 1-phosphate <=> D-Ribose 5-phosphate (R01057, EC 5.4.2.2). Catalysed by phosphoglucomutase: FLGSB24_01040.
  2-Deoxy-D-ribose 5-phosphate <=> D-Glyceraldehyde 3-phosphate. 2-Deoxy-D-ribose 5-phosphate <=> D-Glyceraldehyde 3-phosphate + Acetaldehyde (R01066, EC 4.1.2.4). Catalysed by deoxyribose-phosphate aldolase: deoC (FLGSB24_15000).
  Deoxyribose <=> 2-Deoxy-D-ribose 5-phosphate. 2-Deoxy-D-ribose 5-phosphate + ADP <=> Deoxyribose + ATP (R02750, EC 2.7.1.15). Catalysed by ribokinase: rbsK.

## Modules complete in this genome
  Pentose phosphate pathway (Pentose phosphate cycle) (M00004)
  PRPP biosynthesis, ribose-5P => PRPP (M00005)
  Pentose phosphate pathway, oxidative phase, glucose-6P => ribulose-5P (M00006)
  Pentose phosphate pathway, non-oxidative phase, fructose-6P => ribose-5P (M00007)
  Galacturonate degradation, bacteria, galacturonate => pyruvate + glyceraldehyde-3P (M00631)
